Pathway: Streptomycin biosynthesis - Candidatus Contubernalis alkaliaceticus
KEGG pathway calk00521
Organism: Candidatus Contubernalis alkaliaceticus (Prokaryotes > Bacteria > other Bacillota > Contubernalis)
Genes are placed on KEGG's reference pathway by orthology. The organism may not use every step.
Class: Metabolism > Biosynthesis of other secondary metabolites

Streptomycin is an aminocyclitol-aminoglycoside antibiotic produced by Streptomyces griseus. Streptomycin consists of aminocyclitol (streptidine), 6-deoxyhexose (streptose), and N-methyl-L-glucosamine moieties, which are formed by independent biosynthetic pathways. All of the moieties are derived from D-glucose. The streptidine moiety is synthesized via myo-inositol, which is then oxidized at C-1 and transaminated to give scyllo-inosamine. After phosphorylation, the compound is transamidinated by arginine. The same procedure is repeated at the C-3 position. The streptose moiety is made from D-glucose via a dTDP-glucose pathway. The exact biosynthetic route for the N-methyl-L-glucosamine moiety is unknown, though the biosynthetic gene cluster have been proposed.

dTDP-L-Rha biosynthesis, Glc-1P => dTDP-L-Rha (module M00793, complete in this genome):
1. D-Glucose 1-phosphate => dTDP-glucose. dTTP + D-Glucose 1-phosphate <=> Diphosphate + dTDP-glucose (R02328, EC 2.7.7.24). Catalysed by glucose-1-phosphate thymidylyltransferase: rfbA (HUE98_16170), rfbA (HUE98_16630).
2. dTDP-glucose => dTDP-4-oxo-6-deoxy-D-glucose. dTDP-glucose <=> dTDP-4-oxo-6-deoxy-D-glucose + H2O (R06513, EC 4.2.1.46). Catalysed by dTDP-glucose 4,6-dehydratase: rfbB (HUE98_16620), rfbB (HUE98_16830).
3. dTDP-4-oxo-6-deoxy-D-glucose <=> dTDP-4-dehydro-beta-L-rhamnose (R06514, EC 5.1.3.13). Catalysed by dTDP-4-dehydrorhamnose 3,5-epimerase: HUE98_17035; dTDP-4-dehydrorhamnose 3,5-epimerase/reductase: rfbD (HUE98_16165), rfbD (HUE98_16625).
4. dTDP-4-dehydro-beta-L-rhamnose => dTDP-L-rhamnose. dTDP-L-rhamnose + NADP+ <=> dTDP-4-dehydro-beta-L-rhamnose + NADPH + H+ (R02777, EC 1.1.1.133). Catalysed by dTDP-4-dehydrorhamnose reductase: rfbD, HUE98_17030.

Further reactions:
- D-Glucose 1-phosphate <=> D-Glucose 6-phosphate (R08639, EC 5.4.2.2). Catalysed by phosphoglucomutase: HUE98_17015.
- D-Glucose => D-Glucose 6-phosphate. ATP + D-Glucose <=> ADP + D-Glucose 6-phosphate (R00299, EC 2.7.1.2). Catalysed by glucokinase: HUE98_15865.

Modules complete in this genome:
- dTDP-L-Rha biosynthesis, Glc-1P => dTDP-L-Rha (M00793)
